A KEGG organism pathway
Organism: Botrimarina mediterranea (Prokaryotes > Bacteria > Planctomycetota > Botrimarina)
The steps and any description are KEGG's general ones. This genome's genes are matched to them by orthology.

[Genes]
rne (Spa11_43880): Ribonuclease E [K08300; EC 3.1.26.12]
eno (Spa11_40530): Enolase [K01689; EC 4.2.1.11]
pnp (Spa11_31930): Polyribonucleotide nucleotidyltransferase [K00962; EC 2.7.7.8]
rhlE (Spa11_27670): ATP-dependent RNA helicase RhlE [K11927; EC 5.6.2.7]
rnr (Spa11_37420): Ribonuclease R [K12573; EC 3.1.13.1]
cshA (Spa11_41980): DEAD-box ATP-dependent RNA helicase CshA [K05592; EC 5.6.2.7]
recQ (Spa11_41770): ATP-dependent DNA helicase RecQ [K03654; EC 5.6.2.4]
Spa11_11180: hypothetical protein [K03628]
Spa11_18020: hypothetical protein [K03628]
rny_3 (Spa11_31500): Ribonuclease Y [K18682; EC 3.1.-.-]
pfp (Spa11_09590): Pyrophosphate--fructose 6-phosphate 1-phosphotransferase [K00850; EC 2.7.1.11]
dnaK_1 (Spa11_11820): Chaperone protein DnaK [K04043]
dnaK_2 (Spa11_12730): Chaperone protein DnaK [K04043]
groL (Spa11_08320): 60 kDa chaperonin [K04077; EC 5.6.1.7]
groL_1 (Spa11_08340): 60 kDa chaperonin [K04077; EC 5.6.1.7]
groL_2 (Spa11_08940): 60 kDa chaperonin [K04077; EC 5.6.1.7]
ppk (Spa11_07550): Polyphosphate kinase [K00937; EC 2.7.4.1]
Spa11_13120: tRNA nucleotidyltransferase/poly(A) polymerase [K00974; EC 2.7.7.72, 3.1.3.-, 3.1.4.-]

The pathway described above: RNA degradation - Botrimarina mediterranea
KEGG pathway bmei03018
Class: Genetic Information Processing > Folding, sorting and degradation
